Oxidative phosphorylation - Emiliania huxleyi
KEGG pathway ehx00190
Organism: Emiliania huxleyi (Eukaryotes > Protists > other Eukaryota > Haptophyta)
Genes are placed on KEGG's reference pathway by orthology. The organism may not use every step.
Class: Metabolism > Energy metabolism

Reactions
- Succinate + Quinone => Fumarate + Hydroquinone. Quinone + Succinate <=> Hydroquinone + Fumarate (R02164, EC 1.3.5.1). Catalysed by succinate dehydrogenase (ubiquinone) flavoprotein subunit: EMIHUDRAFT_450514; succinate dehydrogenase (ubiquinone) iron-sulfur subunit: EMIHUDRAFT_415062; succinate dehydrogenase (ubiquinone) cytochrome b560 subunit: EMIHUDRAFT_432409.
- Ubiquinone + NADH + H+ => Ubiquinol + NAD+. Ubiquinone + NADH + H+ + 4 H+ <=> Ubiquinol + NAD+ + 4 H+ (R11945, EC 7.1.1.2). Catalysed by NADH dehydrogenase (ubiquinone) Fe-S protein 3: EMIHUDRAFT_450770, EMIHUDRAFT_451965; NADH dehydrogenase (ubiquinone) Fe-S protein 8: EMIHUDRAFT_225662, EMIHUDRAFT_228234, EMIHUDRAFT_65955; NADH dehydrogenase (ubiquinone) flavoprotein 2: EMIHUDRAFT_417860.
- Ubiquinone + Succinate <=> Ubiquinol + Fumarate (R13223, EC 1.3.5.1). Catalysed by succinate dehydrogenase (ubiquinone) flavoprotein subunit: EMIHUDRAFT_450514; succinate dehydrogenase (ubiquinone) iron-sulfur subunit: EMIHUDRAFT_415062.

Other genes on the map
- EMIHUDRAFT_449695: NADH dehydrogenase iron-sulfur protein 4 [K03937]
- EMIHUDRAFT_459809: hypothetical protein [K03937]
- EMIHUDRAFT_450743: hypothetical protein [K03938]
- EMIHUDRAFT_455925: hypothetical protein [K03939]
- EMIHUDRAFT_469671: hypothetical protein [K03939]
- EMIHUDRAFT_430456: NDUFA5/B13 subunit of NADH:ubiquinone oxidoreductase [K03949]
- EMIHUDRAFT_469568: NDUFA5/B13 subunit of NADH:ubiquinone oxidoreductase [K03949]
- EMIHUDRAFT_435205: hypothetical protein [K03952]
- EMIHUDRAFT_438273: NADH dehydrogenase 1 alpha subcomplex [K03953]
- EMIHUDRAFT_437007: putative mitochondrial acyl carrier protein [K03955]
- EMIHUDRAFT_441229: putative mitochondrial acyl carrier protein [K03955]
- EMIHUDRAFT_437131: NADH-ubiquinone oxidoreductase subunit [K11352]
- EMIHUDRAFT_100956: hypothetical protein [K11353]
- EMIHUDRAFT_448690: NADH-ubiquinone oxidoreductase alpha subcomplex, 13 [K11353]
- EMIHUDRAFT_122416: hypothetical protein [K03958]
- EMIHUDRAFT_309009: NADH-ubiquinone oxidoreductase B18 subunit [K03963]
- EMIHUDRAFT_443372: NADH ubiquinone oxidoreductase B22-like subunit [K03965]
- EMIHUDRAFT_428171: hypothetical protein [K03885; EC 1.6.5.9]
- EMIHUDRAFT_449901: hypothetical protein [K03885; EC 1.6.5.9]
- EMIHUDRAFT_453801: hypothetical protein [K03885; EC 1.6.5.9]
- EMIHUDRAFT_463050: hypothetical protein [K03885; EC 1.6.5.9]
- EMIHUDRAFT_358392: ubiquinol-cytochrome c reductase iron-sulfur subunit 1, Rieske iron-sulfur protein 1 [K00411; EC 7.1.1.8]
- EMIHUDRAFT_439725: hypothetical protein [K00411; EC 7.1.1.8]
- EMIHUDRAFT_460004: hypothetical protein [K00411; EC 7.1.1.8]
- EMIHUDRAFT_311819: cytochrome c1 [K00413]
- EMIHUDRAFT_441440: cytochrome c1 [K00413]
- EMIHUDRAFT_208577: hypothetical protein [K00416]
- EMIHUDRAFT_73196: hypothetical protein [K00416]
- EMIHUDRAFT_75509: hypothetical protein [K00416]
- EMIHUDRAFT_94940: hypothetical protein [K00416]
- EMIHUDRAFT_465730: ubiquinol-cytochrome C reductase complex 14kD subunit [K00417]
- EMIHUDRAFT_470873: ubiquinol-cytochrome C reductase complex 14kD subunit [K00417]
- EMIHUDRAFT_466261: protoheme IX farnesyltransferase [K02257; EC 2.5.1.141]
- EMIHUDRAFT_421851: hypothetical protein [K02265]
- EMIHUDRAFT_449596: hypothetical protein [K02265]
- EMIHUDRAFT_211632: hypothetical protein [K02266]
- EMIHUDRAFT_252982: hypothetical protein [K02266]
- EMIHUDRAFT_432459: cytochrome c oxidase subunit VIb [K02267]
- EMIHUDRAFT_46771: cytochrome c oxidase [K02258]
- EMIHUDRAFT_415019: cytochrome oxidase assembly factor COX15 [K02259; EC 1.17.99.9]
- EMIHUDRAFT_205539: hypothetical protein [K02260]
- EMIHUDRAFT_251458: hypothetical protein [K02260]
- EMIHUDRAFT_60667: hypothetical protein [K02260]
- EMIHUDRAFT_215225: putative cytochrome c [K08738]
- EMIHUDRAFT_251371: putative cytochrome c [K08738]
- EMIHUDRAFT_259112: putative cytochrome c [K08738]
- EMIHUDRAFT_352051: putative cytochrome c [K08738]
- EMIHUDRAFT_352094: putative cytochrome c [K08738]
- EMIHUDRAFT_366197: hypothetical protein [K08738]
- EMIHUDRAFT_431150: hypothetical protein [K08738]
- EMIHUDRAFT_436606: putative cytochrome c [K08738]
- EMIHUDRAFT_48828: cytochrome C [K08738]
- EMIHUDRAFT_50588: putative cytochrome c [K08738]
- EMIHUDRAFT_64558: putative cytochrome c [K08738]
- EMIHUDRAFT_73281: cytochrome c isoform 2 [K08738]
- ATPase (EMIHUDRAFT_461699): ATP synthase gamma subunit [K02115]
- EMIHUDRAFT_433142: ATP synthase F1 subunit alpha [K02132]
- EMIHUDRAFT_352634: ATP synthase gamma subunit [K02136]
- EMIHUDRAFT_442968: ATP synthase gamma subunit [K02136]
- EMIHUDRAFT_70361: ATP synthase delta chain, mitochondrial [K02134]
- EMIHUDRAFT_77818: hypothetical protein [K02134]
- EMIHUDRAFT_349242: hypothetical protein [K02135]
- EMIHUDRAFT_456269: ATP synthase O subunit mitochondrial precursor [K02137]
- ATPVA (EMIHUDRAFT_439538): vacuolar proton-ATPase A-subunit [K02145; EC 7.1.2.2]
- ATPVB (EMIHUDRAFT_435128): vacuolar H+-ATPase V1 sector, subunit B [K02147]
- EMIHUDRAFT_442547: hypothetical protein [K02147]
- ATPVC (EMIHUDRAFT_558234): vacuolar H+-ATPase, sector V1,subunit C [K02148]
- ATPVD1 (EMIHUDRAFT_420005): vacuolar H+-ATPase V1 sector, subunit D [K02149]
- ATPVD2 (EMIHUDRAFT_425833): vacuolar H+-ATPase V1 sector, subunit D [K02149]
- ATPVE (EMIHUDRAFT_433060): vacuolar H+-ATPase V1 sector, subunit E [K02150]
- ATPVF (EMIHUDRAFT_352209): vacuolar H+-ATPase V1 sector, subunit F [K02151]
- ATPVG2 (EMIHUDRAFT_355949): vacuolar H+-ATPase, V1, subunit G [K02152]
- ATPVG (EMIHUDRAFT_369392): vacuolar H+-ATPase, V1, subunit G [K02152]
- ATPVa2 (EMIHUDRAFT_464767): V-type proton ATPase [K02154]
- ATPVa (EMIHUDRAFT_61253): vacuolar H+-ATPase V0 sector, subunits a [K02154]
- EMIHUDRAFT_64876: hypothetical protein [K02154]
- ATPVc/c'4 (EMIHUDRAFT_313422): vacuolar H+-ATPase V0 sector, subunits c/c [K02155]
- ATPVc/c (EMIHUDRAFT_359783): vacuolar H+-ATPase V0 sector, subunits c/c [K02155]
- ATPVC3 (EMIHUDRAFT_362061): vacuolar H+-ATPase, subunit C [K02155]
- ATPVc/c'2 (EMIHUDRAFT_362459): vacuolar H+-ATPase V0 sector, subunits c/c [K02155]
- ATPVc/c'3 (EMIHUDRAFT_364707): vacuolar H+-ATPase V0 sector, subunits c/c [K02155]
- ATPVc/c'5 (EMIHUDRAFT_366512): vacuolar H+-ATPase V0 sector, subunits c/c [K02155]
- ATPVC2 (EMIHUDRAFT_370527): vacuolar H+-ATPase, subunit C [K02155]
- ATPVC1 (EMIHUDRAFT_444698): vacuolar H+-ATPase, subunit C [K02155]
- ATPVc/c'6 (EMIHUDRAFT_457332): vacuolar H+-ATPase V0 sector, subunits c/c [K02155]
- ATPVc (EMIHUDRAFT_313800): vacuolar H+-ATPase V0 sector, subunits c [K03661]
- ATPVc'2 (EMIHUDRAFT_451883): vacuolar H+-ATPase V0 sector, subunits c [K03661]
- ATPVd (EMIHUDRAFT_413949): vacuolar H+-ATPase V0 sector, subunit D [K02146]
- EMIHUDRAFT_216523: hypothetical protein [K02153]
- EMIHUDRAFT_220717: hypothetical protein [K02153]
- EMIHUDRAFT_426283: hypothetical protein [K01535; EC 7.1.2.1]
- EMIHUDRAFT_67081: hypothetical protein [K01535; EC 7.1.2.1]
- EMIHUDRAFT_70025: hypothetical protein [K01535; EC 7.1.2.1]
- EMIHUDRAFT_76123: hypothetical protein [K01535; EC 7.1.2.1]
- EMIHUDRAFT_76716: hypothetical protein [K01535; EC 7.1.2.1]
- EMIHUDRAFT_415968: inorganic pyrophosphatase [K01507; EC 3.6.1.1]
- EMIHUDRAFT_436192: inorganic pyrophosphatase [K01507; EC 3.6.1.1]
- EMIHUDRAFT_437335: inorganic pyrophosphatase [K01507; EC 3.6.1.1]
- EMIHUDRAFT_439901: hypothetical protein [K01507; EC 3.6.1.1]
- EMIHUDRAFT_44801: inorganic pyrophosphatase [K01507; EC 3.6.1.1]
